Pathway: Drug metabolism - other enzymes - Sphingomonas degradans CJ20
KEGG pathway sder00983
Organism: Sphingomonas degradans CJ20
Derived from the reference map by orthology, which does not show that the pathway is active here.
Only part of this genome's gene assignments is listed here.
Class: Metabolism > Xenobiotics biodegradation and metabolism

[Reactions]
- 6-Thioxanthine 5'-monophosphate => 6-Thioguanosine monophosphate. 6-Thioxanthine 5'-monophosphate + ATP + L-Glutamine + H2O <=> 6-Thioguanosine monophosphate + AMP + Diphosphate + L-Glutamate (R08244, EC 6.3.5.2). Catalysed by GMP synthase (glutamine-hydrolysing): guaA (ACG3SL_13945).
